Organism: Capsicum annuum
Source: MapMan bin assignment (PLAZA 5.0)

Dehydrogenase component P-protein (2):
CAN.G117.1, CAN.G208.91

Aminomethyltransferase component T-protein (1):
CAN.G1014.12

Dihydrolipoyl dehydrogenase component L-protein (2):
CAN.G484.79, CAN.G305.51

Lipoamide-containing component H-protein (3):
CAN.G149.27, CAN.G201.15, CAN.G845.33

MapMan bin: Photosynthesis > photorespiration > glycine decarboxylase complex
Identifier: 1.3.4
Parent bin: Photosynthesis > photorespiration
Child terms with annotated genes: Photosynthesis > photorespiration > glycine decarboxylase complex > glycine dehydrogenase component P-protein (2); Photosynthesis > photorespiration > glycine decarboxylase complex > aminomethyltransferase component T-protein (1); Photosynthesis > photorespiration > glycine decarboxylase complex > dihydrolipoyl dehydrogenase component L-protein (2); Photosynthesis > photorespiration > glycine decarboxylase complex > lipoamide-containing component H-protein (3)
